Organism: Aerococcus viridans. Proteins placed by automatic annotation (unreviewed entries).

Sub-pathway: GMP from guanine
Step 1 of 1: hypoxanthine phosphoribosyltransferase (EC 2.4.2.8). Genes: hpt (CJ191_00795, A0A2N6UGF0)
  GMP + diphosphate = guanine + 5-phospho-alpha-D-ribose 1-diphosphate [RHEA:25424]
  IMP + diphosphate = hypoxanthine + 5-phospho-alpha-D-ribose 1-diphosphate [RHEA:17973]

Pathway: GMP biosynthesis via salvage pathway (purine metabolism) in Aerococcus viridans.
